L-valine biosynthesis in Magnetofaba australis IT-1

Class: Amino-acid biosynthesis. Proteins placed by automatic annotation (unreviewed entries).

Sub-pathway: L-valine from pyruvate
Step 1 of 4: acetolactate synthase (EC 2.2.1.6). Genes: MAIT1_04161 (A0A1Y2K4I2), MAIT1_04159 (A0A1Y2K4I4)
  2 pyruvate + H(+) = (2S)-2-acetolactate + CO2 [RHEA:25249]
Step 2 of 4: ketol-acid reductoisomerase (NADP(+)) (EC 1.1.1.86); ketol-acid reductoisomerase [NAD(P)(+)] (EC 1.1.1.383). Genes: ilvC (MAIT1_04162, A0A1Y2K4V5)
  (2R)-2,3-dihydroxy-3-methylbutanoate + NADP(+) = (2S)-2-acetolactate + NADPH + H(+) [RHEA:22068]
  (2R,3R)-2,3-dihydroxy-3-methylpentanoate + NADP(+) = (S)-2-ethyl-2-hydroxy-3-oxobutanoate + NADPH + H(+) [RHEA:13493]
Step 3 of 4: dihydroxy-acid dehydratase (EC 4.2.1.9). Genes: MAIT1_03306 (A0A1Y2K6I0)
  (2R)-2,3-dihydroxy-3-methylbutanoate = 3-methyl-2-oxobutanoate + H2O [RHEA:24809]
Step 4 of 4: branched-chain-amino-acid transaminase (EC 2.6.1.42). Genes: ilvE (MAIT1_03394, A0A1Y2K6H0)
  L-isoleucine + 2-oxoglutarate = (S)-3-methyl-2-oxopentanoate + L-glutamate [RHEA:24801]
  L-valine + 2-oxoglutarate = 3-methyl-2-oxobutanoate + L-glutamate [RHEA:24813]
  L-leucine + 2-oxoglutarate = 4-methyl-2-oxopentanoate + L-glutamate [RHEA:18321]
